EMBL GEMs Nocardioides psychrotolerans CGMCC 1 11156: Glycolysis
Organism: Nocardioides psychrotolerans CGMCC 1 11156
3 reactions and 1 gene.
The model file names no subsystems; reactions are grouped by the subsystem or pathway that their identifiers have in BiGG, VMH, KEGG or MetaCyc, so a group may be only a fragment of its pathway.

reaction | equation | compartment | EC | gene rule | PMID
Dehydrogluconokinase | ATP + 2 H+ + 2-Dehydro-D-gluconate → ADP + 6-Phospho-2-dehydro-D-gluconate | cytosol | 2.7.1.13 | - | -
Phosphogluconate 2 dehydrogenase | NADPH + 6-Phospho-2-dehydro-D-gluconate ⇌ 6-Phospho-D-gluconate + 2 H+ + NADP+ | cytosol | 1.1.1.43 | WP_091116177.1 | -
GADktpp | FAD [cytosol] + D-Gluconate [periplasm] ⇌ FADH2 [cytosol] + 2-Dehydro-D-gluconate [periplasm] | several | 1.1.99.3 | - | -